Biotin biosynthesis in Actinobacillus ureae ATCC 25976

Class: Cofactor biosynthesis. Proteins placed by automatic annotation (unreviewed entries).

Sub-pathway: 7,8-diaminononanoate from 8-amino-7-oxononanoate (SAM route)
Step 1 of 1: adenosylmethionine--8-amino-7-oxononanoate transaminase (EC 2.6.1.62). Genes: bioA (HMPREF0027_1471, E8KI04)
  (8S)-8-amino-7-oxononanoate + S-adenosyl-L-methionine = S-adenosyl-4-methylsulfanyl-2-oxobutanoate + (7R,8S)-7,8-diammoniononanoate [RHEA:16861]

Sub-pathway: biotin from 7,8-diaminononanoate
Step 1 of 2: dethiobiotin synthase (EC 6.3.3.3). Genes: bioD (HMPREF0027_1230, E8KHB3)
  (7R,8S)-7,8-diammoniononanoate + CO2 + ATP = (4R,5S)-dethiobiotin + ADP + phosphate + 3 H(+) [RHEA:15805]
Step 1 of 2: dethiobiotin synthase (EC 6.3.3.3). Genes: bioD (HMPREF0027_1467, E8KI00)
  (7R,8S)-7,8-diammoniononanoate + CO2 + ATP = (4R,5S)-dethiobiotin + ADP + phosphate + 3 H(+) [RHEA:15805]
  (7R,8S)-8-amino-7-(carboxyamino)nonanoate + ATP = (4R,5S)-dethiobiotin + ADP + phosphate + H(+) [RHEA:63684]
Step 2 of 2: biotin synthase (EC 2.8.1.6). Genes: bioB (HMPREF0027_1869, E8KJ52)
  (4R,5S)-dethiobiotin + (sulfur carrier)-SH + 2 reduced [2Fe-2S]-[ferredoxin] + 2 S-adenosyl-L-methionine = (sulfur carrier)-H + biotin + 2 5'-deoxyadenosine + 2 L-methionine + 2 oxidized [2Fe-2S]-[ferredoxin] [RHEA:22060]

Not placed at a step:
Member: malonyl-[acyl-carrier protein] O-methyltransferase (EC 2.1.1.197). Genes: bioC (HMPREF0027_1468, E8KI01)
  malonyl-[ACP] + S-adenosyl-L-methionine = malonyl-[ACP] methyl ester + S-adenosyl-L-homocysteine [RHEA:17105]
